superpathway of adenosine nucleotides de novo biosynthesis I

Organism: Kalanchoe fedtschenkoi
Source: KfedtschenkoiCyc enzyme list, placed on PMN pathways by enzyme name (computationally predicted pathway/genome database)

Steps:
[adenosine ribonucleotides de novo biosynthesis]
1. L-aspartate + IMP + GTP => adenylosuccinate + phosphate + GDP + 2 H+ (EC 6.3.4.4; ADENYLOSUCCINATE-SYNTHASE-RXN)
   enzyme: adenylosuccinate synthetase, encoded by Kaladp0008s0894
2. adenylosuccinate => AMP + fumarate (EC 4.3.2.2; AMPSYN-RXN)
   enzyme: adenylosuccinate lyase, encoded by Kaladp0037s0096, Kaladp0037s0140, Kaladp0059s0089, Kaladp0059s0056
3. ATP + AMP <=> 2 ADP (EC 2.7.4.3; ADENYL-KIN-RXN)
   enzyme: adenylate kinase, encoded by Kaladp0101s0310, Kaladp0073s0133, Kaladp0036s0054, Kaladp0029s0103, Kaladp0016s0377, Kaladp0016s0039, Kaladp0131s0022, Kaladp0536s0007, Kaladp0099s0081, Kaladp0086s0052, Kaladp0065s0001, Kaladp0058s0008
[adenosine deoxyribonucleotides de novo biosynthesis I]
4. ADP + a reduced thioredoxin => dADP + an oxidized thioredoxin + H2O (EC 1.17.4.1; ADPREDUCT-RXN)
5. ATP + dADP => ADP + dATP (EC 2.7.4.6; DADPKIN-RXN)
   no enzyme is linked to this step in the database

Genes (17): Kaladp0008s0894, Kaladp0037s0096, Kaladp0037s0140, Kaladp0059s0089, Kaladp0059s0056, Kaladp0101s0310, Kaladp0073s0133, Kaladp0036s0054, Kaladp0029s0103, Kaladp0016s0377, Kaladp0016s0039, Kaladp0131s0022, Kaladp0536s0007, Kaladp0099s0081, Kaladp0086s0052, Kaladp0065s0001, Kaladp0058s0008

Identifier: PWY-7229
Pathway class: Purine Nucleotide De Novo Biosynthesis
Sub-pathways: adenosine ribonucleotides de novo biosynthesis
Linked pathways: L-aspartate -> L-aspartate biosynthesis; IMP -> Inosine-5'-phosphate Biosynthesis
Evidence in the reference record: computational

Summary (from the reference record of this pathway):
The first purine nucleotide that is synthesized de novo is IMP (IMP). IMP is converted to adenylo-succinate by the enzyme adenylosuccinate synthetase, and the latter is converted to the first adenosine nucleotide, AMP (AMP), by the action of adenylosuccinate lyase. AMP is phosphorylated to ADP and subsequently to ATP. While the first phosphorylation is catalyzed by the dedicated enzyme adenylate kinase, reactions that convert ADP to ATP are numerous and found in multiple pathways, including fueling pathways such as anaerobic respiration, TCA-aerobic respiration, fermentation, and glycolysis. However, a major source for this conversion is the ATP synthase complex, which is membrane bound and utilizes the proton gradient across membranes to phosphorylate ADP. This is the reaction depicted in this pathway. ADP can also be converted to the deoxy form dADP (dADP) by the enzyme nucleoside diphosphate reductase. Once formed, dADP can be phosphorylated into the DNA building block dATP by the broad substrate range enzyme nucleoside diphosphate kinase. In bacterial systems genetic studies indicate that the majority of de novo purine biosynthetic genes are unlinked but may act as a single unit of regulation controlled by the `purR' repressor protein [PMID 2404765].
